# Protein modification > phosphorylation > STE protein kinase superfamily > protein kinase (MAP3K-WNK)

Organism: Asparagus officinalis
Source: MapMan bin assignment (PLAZA 5.0)

Genes assigned to this bin (9):
- evm.TU.AsparagusV1_02.359.V1.1
- evm.TU.AsparagusV1_03.1608.V1.1
- evm.TU.AsparagusV1_07.3719.V1.1
- evm.TU.AsparagusV1_08.1072.V1.1
- evm.TU.AsparagusV1_08.1073.V1.1
- evm.TU.AsparagusV1_08.909.V1.1
- evm.TU.AsparagusV1_09.1268.V1.1
- evm.TU.AsparagusV1_09.146.V1.1
- evm.TU.AsparagusV1_Unassigned.98.V1.1

Identifier: 18.4.2.4
Parent bin: Protein modification > phosphorylation > STE protein kinase superfamily
